# Vitamin B6 metabolism - Ferriphaselus amnicola
KEGG pathway fam00750
Organism: Ferriphaselus amnicola (Prokaryotes > Bacteria > Betaproteobacteria > Ferriphaselus)
The steps and any description are KEGG's general ones. This genome's genes are matched to them by orthology.
Only part of this genome's gene assignments is listed here.
Class: Metabolism > Metabolism of cofactors and vitamins

[Reactions]
  2-Oxo-3-hydroxy-4-phosphobutanoate <=> O-Phospho-4-hydroxy-L-threonine. O-Phospho-4-hydroxy-L-threonine + 2-Oxoglutarate <=> 2-Oxo-3-hydroxy-4-phosphobutanoate + L-Glutamate (R05085, EC 2.6.1.52). Catalysed by phosphoserine aminotransferase: OYT1_ch1228.
